A KEGG organism pathway
Organism: Latimeria chalumnae (coelacanth) (Eukaryotes > Animals > Fishes > Coelacanthiformes)
Projected from a reference pathway through KEGG orthologs, so not all of it need apply to this organism.

## Reaction sequence 1
1. L-Leucine <=> 4-Methyl-2-oxopentanoate. L-Leucine + 2-Oxoglutarate <=> 4-Methyl-2-oxopentanoate + L-Glutamate (R01090, EC 2.6.1.42). Catalysed by branched-chain amino acid aminotransferase: BCAT1 (102351044), BCAT2 (102365536).
2. 4-Methyl-2-oxopentanoate + Enzyme N6-(lipoyl)lysine => [Dihydrolipoyllysine-residue (2-methylpropanoyl)transferase] S-(3-methylbutanoyl)dihydrolipoyllysine. 4-Methyl-2-oxopentanoate + Thiamin diphosphate <=> 3-Methyl-1-hydroxybutyl-ThPP + CO2 (R07601, EC 1.2.4.4). Catalysed by 2-oxoisovalerate dehydrogenase E1 component subunit alpha: BCKDHA (102364931); 2-oxoisovalerate dehydrogenase E1 component subunit beta: BCKDHB (102353777). Then: 3-Methyl-1-hydroxybutyl-ThPP + Enzyme N6-(lipoyl)lysine <=> [Dihydrolipoyllysine-residue (2-methylpropanoyl)transferase] S-(3-methylbutanoyl)dihydrolipoyllysine + Thiamin diphosphate (R07602, EC 1.2.4.4). Catalysed by 2-oxoisovalerate dehydrogenase E1 component subunit alpha: BCKDHA; 2-oxoisovalerate dehydrogenase E1 component subunit beta: BCKDHB.
3. [Dihydrolipoyllysine-residue (2-methylpropanoyl)transferase] S-(3-methylbutanoyl)dihydrolipoyllysine => 3-Methylbutanoyl-CoA + Enzyme N6-(dihydrolipoyl)lysine. 3-Methylbutanoyl-CoA + Enzyme N6-(dihydrolipoyl)lysine <=> CoA + [Dihydrolipoyllysine-residue (2-methylpropanoyl)transferase] S-(3-methylbutanoyl)dihydrolipoyllysine (R04097, EC 2.3.1.168). Catalysed by 2-oxoisovalerate dehydrogenase E2 component (dihydrolipoyl transacylase): DBT (102357892).
4. Enzyme N6-(dihydrolipoyl)lysine => Enzyme N6-(lipoyl)lysine. Enzyme N6-(dihydrolipoyl)lysine + NAD+ <=> Enzyme N6-(lipoyl)lysine + NADH + H+ (R07618, EC 1.8.1.4). Catalysed by dihydrolipoyl dehydrogenase: DLDH (102356534).
5. From the product of step 3: 3-Methylbutanoyl-CoA => 3-Methylcrotonyl-CoA. 3-Methylbutanoyl-CoA + FAD <=> 3-Methylcrotonyl-CoA + FADH2 (R04095, EC 1.3.8.4, 1.3.8.7). Catalysed by acyl-CoA dehydrogenase: ACADM (102354968); isovaleryl-CoA dehydrogenase: IVD (102350242).
6. 3-Methylcrotonyl-CoA => 3-Methylglutaconyl-CoA. ATP + 3-Methylcrotonyl-CoA + HCO3- <=> ADP + Orthophosphate + 3-Methylglutaconyl-CoA (R04138, EC 6.4.1.4). Catalysed by 3-methylcrotonyl-CoA carboxylase alpha subunit: MCCC1 (102365796); 3-methylcrotonyl-CoA carboxylase beta subunit: MCCC2 (102360784), SI:CH211-198N5.11 (102365715).
7. 3-Methylglutaconyl-CoA <=> (S)-3-Hydroxy-3-methylglutaryl-CoA. (S)-3-Hydroxy-3-methylglutaryl-CoA <=> 3-Methylglutaconyl-CoA + H2O (R02085, EC 4.2.1.18). Catalysed by methylglutaconyl-CoA hydratase: AUH (102351605).
8. (S)-3-Hydroxy-3-methylglutaryl-CoA => Acetoacetate. (S)-3-Hydroxy-3-methylglutaryl-CoA <=> Acetyl-CoA + Acetoacetate (R01360, EC 4.1.3.4). Catalysed by hydroxymethylglutaryl-CoA lyase: HMGCLL1 (102349776), HMGCL (102365882).

## Reaction sequence 2
1. Propanoyl-CoA => (S)-Methylmalonyl-CoA. ATP + Propanoyl-CoA + HCO3- <=> ADP + Orthophosphate + (S)-Methylmalonyl-CoA (R01859, EC 6.4.1.3). Catalysed by propionyl-CoA carboxylase alpha subunit: PCCA (102353895); propionyl-CoA carboxylase beta subunit: PCCB (102364951).
2. (S)-Methylmalonyl-CoA <=> (R)-Methylmalonyl-CoA. (R)-Methylmalonyl-CoA <=> (S)-Methylmalonyl-CoA (R02765, EC 5.1.99.1). Catalysed by methylmalonyl-CoA/ethylmalonyl-CoA epimerase: MCEE (102358100).
3. (R)-Methylmalonyl-CoA <=> Succinyl-CoA (R00833, EC 5.4.99.2). Catalysed by methylmalonyl-CoA mutase: MMUT (102348247).

## Further reactions
3-Methyl-2-oxobutanoic acid + Thiamin diphosphate => 2-Methyl-1-hydroxypropyl-ThPP. 3-Methyl-2-oxobutanoic acid + Thiamin diphosphate <=> 2-Methyl-1-hydroxypropyl-ThPP + CO2 (R07599, EC 1.2.4.4). Catalysed by 2-oxoisovalerate dehydrogenase E1 component subunit alpha: BCKDHA; 2-oxoisovalerate dehydrogenase E1 component subunit beta: BCKDHB.
2-Methyl-1-hydroxypropyl-ThPP + Enzyme N6-(lipoyl)lysine <=> [Dihydrolipoyllysine-residue (2-methylpropanoyl)transferase] S-(2-methylpropanoyl)dihydrolipoyllysine + Thiamin diphosphate (R07600, EC 1.2.4.4). Catalysed by 2-oxoisovalerate dehydrogenase E1 component subunit alpha: BCKDHA; 2-oxoisovalerate dehydrogenase E1 component subunit beta: BCKDHB.
(S)-3-Methyl-2-oxopentanoic acid + Thiamin diphosphate => 2-Methyl-1-hydroxybutyl-ThPP. (S)-3-Methyl-2-oxopentanoic acid + Thiamin diphosphate <=> 2-Methyl-1-hydroxybutyl-ThPP + CO2 (R07603, EC 1.2.4.4). Catalysed by 2-oxoisovalerate dehydrogenase E1 component subunit alpha: BCKDHA; 2-oxoisovalerate dehydrogenase E1 component subunit beta: BCKDHB.
Enzyme N6-(lipoyl)lysine + 2-Methyl-1-hydroxybutyl-ThPP => [Dihydrolipoyllysine-residue (2-methylpropanoyl)transferase] S-(2-methylbutanoyl)dihydrolipoyllysine + Thiamin diphosphate. 2-Methyl-1-hydroxybutyl-ThPP + Enzyme N6-(lipoyl)lysine <=> [Dihydrolipoyllysine-residue (2-methylpropanoyl)transferase] S-(2-methylbutanoyl)dihydrolipoyllysine + Thiamin diphosphate (R07604, EC 1.2.4.4). Catalysed by 2-oxoisovalerate dehydrogenase E1 component subunit alpha: BCKDHA; 2-oxoisovalerate dehydrogenase E1 component subunit beta: BCKDHB.
[Dihydrolipoyllysine-residue (2-methylpropanoyl)transferase] S-(2-methylbutanoyl)dihydrolipoyllysine => (S)-2-Methylbutanoyl-CoA + Enzyme N6-(dihydrolipoyl)lysine. (S)-2-Methylbutanoyl-CoA + Enzyme N6-(dihydrolipoyl)lysine <=> CoA + [Dihydrolipoyllysine-residue (2-methylpropanoyl)transferase] S-(2-methylbutanoyl)dihydrolipoyllysine (R03174, EC 2.3.1.168). Catalysed by 2-oxoisovalerate dehydrogenase E2 component (dihydrolipoyl transacylase): DBT.
(S)-2-Methylbutanoyl-CoA => 2-Methylbut-2-enoyl-CoA. (S)-2-Methylbutanoyl-CoA + Acceptor <=> 2-Methylbut-2-enoyl-CoA + Reduced acceptor (R03172, EC 1.3.8.1, 1.3.8.5, 1.3.8.7). Catalysed by butyryl-CoA dehydrogenase: ACADS (102355418); acyl-CoA dehydrogenase: ACADM; short-chain 2-methylacyl-CoA dehydrogenase: ACADSB (102365761).
2-Methylbut-2-enoyl-CoA => (2S,3S)-3-Hydroxy-2-methylbutanoyl-CoA. (2S,3S)-3-Hydroxy-2-methylbutanoyl-CoA <=> 2-Methylbut-2-enoyl-CoA + H2O (R04204, EC 4.2.1.17). Catalysed by enoyl-CoA hydratase: ECHS1 (102356614); enoyl-CoA hydratase / 3-hydroxyacyl-CoA dehydrogenase / 3,2-trans-enoyl-CoA isomerase: EHHADH (102356308); enoyl-CoA hydratase / long-chain 3-hydroxyacyl-CoA dehydrogenase: HADHA (102350823).
(2S,3S)-3-Hydroxy-2-methylbutanoyl-CoA <=> 2-Methylacetoacetyl-CoA. (2S,3S)-3-Hydroxy-2-methylbutanoyl-CoA + NAD+ <=> 2-Methylacetoacetyl-CoA + NADH + H+ (R04203, EC 1.1.1.178, 1.1.1.35). Catalysed by 3-hydroxyacyl-CoA dehydrogenase: HADH (102353593); enoyl-CoA hydratase / 3-hydroxyacyl-CoA dehydrogenase / 3,2-trans-enoyl-CoA isomerase: EHHADH; 3-hydroxyacyl-CoA dehydrogenase / 3-hydroxy-2-methylbutyryl-CoA dehydrogenase: HSD17B10 (102359593).
2-Methylacetoacetyl-CoA => Propanoyl-CoA + Acetyl-CoA. Propanoyl-CoA + Acetyl-CoA <=> CoA + 2-Methylacetoacetyl-CoA (R00927, EC 2.3.1.16). Catalysed by acetyl-CoA acyltransferase 2: ACAA2 (102358248); acetyl-CoA acyltransferase: HADHB (102362426); acetyl-CoA acyltransferase 1: ACAA1 (102348225).
Acetyl-CoA <=> Acetoacetyl-CoA. 2 Acetyl-CoA <=> CoA + Acetoacetyl-CoA (R00238, EC 2.3.1.16, 2.3.1.9). Catalysed by acetyl-CoA C-acetyltransferase: ACAT1 (102347383), ACAT2 (102350451); acetyl-CoA acyltransferase 2: ACAA2; acetyl-CoA acyltransferase: HADHB; acetyl-CoA acyltransferase 1: ACAA1.
Acetyl-CoA + Acetoacetyl-CoA => (S)-3-Hydroxy-3-methylglutaryl-CoA. (S)-3-Hydroxy-3-methylglutaryl-CoA + CoA <=> Acetyl-CoA + H2O + Acetoacetyl-CoA (R01978, EC 2.3.3.10). Catalysed by hydroxymethylglutaryl-CoA synthase: HMGCS1 (102352370).
[Dihydrolipoyllysine-residue (2-methylpropanoyl)transferase] S-(2-methylpropanoyl)dihydrolipoyllysine => 2-Methylpropanoyl-CoA + Enzyme N6-(dihydrolipoyl)lysine. 2-Methylpropanoyl-CoA + Enzyme N6-(dihydrolipoyl)lysine <=> CoA + [Dihydrolipoyllysine-residue (2-methylpropanoyl)transferase] S-(2-methylpropanoyl)dihydrolipoyllysine (R02662, EC 2.3.1.168). Catalysed by 2-oxoisovalerate dehydrogenase E2 component (dihydrolipoyl transacylase): DBT.
2-Methylpropanoyl-CoA => 2-Methylprop-2-enoyl-CoA. 2-Methylpropanoyl-CoA + Acceptor <=> 2-Methylprop-2-enoyl-CoA + Reduced acceptor (R02661, EC 1.3.8.1, 1.3.8.5, 1.3.8.7, 1.3.99.-). Catalysed by butyryl-CoA dehydrogenase: ACADS; acyl-CoA dehydrogenase: ACADM; short-chain 2-methylacyl-CoA dehydrogenase: ACADSB; isobutyryl-CoA dehydrogenase: ACAD8 (102351216).
2-Methylprop-2-enoyl-CoA => (S)-3-Hydroxyisobutyryl-CoA. 2-Methylprop-2-enoyl-CoA + H2O <=> (S)-3-Hydroxyisobutyryl-CoA (R04224, EC 4.2.1.17). Catalysed by enoyl-CoA hydratase: ECHS1; enoyl-CoA hydratase / 3-hydroxyacyl-CoA dehydrogenase / 3,2-trans-enoyl-CoA isomerase: EHHADH; enoyl-CoA hydratase / long-chain 3-hydroxyacyl-CoA dehydrogenase: HADHA.
(S)-3-Hydroxyisobutyryl-CoA => (S)-3-Hydroxyisobutyrate. (S)-3-Hydroxyisobutyryl-CoA + H2O <=> CoA + (S)-3-Hydroxyisobutyrate (R05064, EC 3.1.2.4). Catalysed by 3-hydroxyisobutyryl-CoA hydrolase: HIBCH (102350181).
(S)-3-Hydroxyisobutyrate <=> (S)-Methylmalonate semialdehyde. (S)-3-Hydroxyisobutyrate + NAD+ <=> (S)-Methylmalonate semialdehyde + NADH + H+ (R05066, EC 1.1.1.31). Catalysed by 3-hydroxyisobutyrate dehydrogenase: HIBADHB (102346375).
(S)-Methylmalonate semialdehyde => Methylmalonate. (S)-Methylmalonate semialdehyde + NAD+ + H2O <=> Methylmalonate + NADH + H+ (R03869, EC 1.2.1.3). Catalysed by aldehyde dehydrogenase (NAD+): ALDH3A2B (102356170), ALDH1B1 (102356628), ALDH16A1 (102358499), ALDH2 (102360306); aldehyde dehydrogenase family 9 member A1: ALDH9A1A.1 (102350441); aldehyde dehydrogenase family 7 member A1: ALDH7A1 (102356888).
Methylmalonate => (R)-Methylmalonyl-CoA. Methylmalonate + CoA + ATP <=> (R)-Methylmalonyl-CoA + AMP + Diphosphate (R03383, EC 6.2.1.-). Catalysed by malonyl-CoA/methylmalonyl-CoA synthetase: ACSF3 (102359073).
(S)-Methylmalonate semialdehyde => Methylmalonate. Methylmalonate + Hydrogen peroxide <=> (S)-Methylmalonate semialdehyde + Oxygen + H2O (R03871, EC 1.2.3.1). Catalysed by aldehyde oxidase: AOX1 (102354789), 102358967.
3-Methylcrotonyl-CoA <=> 3-Hydroxyisovaleryl-CoA. 3-Hydroxyisovaleryl-CoA <=> 3-Methylcrotonyl-CoA + H2O (R04137, EC 4.2.1.17). Catalysed by enoyl-CoA hydratase: ECHS1; enoyl-CoA hydratase / 3-hydroxyacyl-CoA dehydrogenase / 3,2-trans-enoyl-CoA isomerase: EHHADH; enoyl-CoA hydratase / long-chain 3-hydroxyacyl-CoA dehydrogenase: HADHA.
Acetoacetate <=> Acetoacetyl-CoA. Succinyl-CoA + Acetoacetate <=> Succinate + Acetoacetyl-CoA (R00410, EC 2.8.3.5). Catalysed by 3-oxoacid CoA-transferase: OXCT1A (102362347).
Acetoacetate => Acetoacetyl-CoA. ATP + Acetoacetate + CoA <=> AMP + Diphosphate + Acetoacetyl-CoA (R01357, EC 6.2.1.16). Catalysed by acetoacetyl-CoA synthetase: AACS (102347308).
L-Valine <=> 3-Methyl-2-oxobutanoic acid. L-Valine + 2-Oxoglutarate <=> 3-Methyl-2-oxobutanoic acid + L-Glutamate (R01214, EC 2.6.1.42). Catalysed by branched-chain amino acid aminotransferase: BCAT1, BCAT2.
(R)-3-Amino-2-methylpropanoate <=> 2-Methyl-3-oxopropanoate. (R)-3-Amino-2-methylpropanoate + Pyruvate <=> 2-Methyl-3-oxopropanoate + L-Alanine (R02050, EC 2.6.1.40). Catalysed by alanine-glyoxylate transaminase / (R)-3-amino-2-methylpropionate-pyruvate transaminase: AGXT2 (102356225).
2-Methyl-3-oxopropanoate => Propanoyl-CoA. 2-Methyl-3-oxopropanoate + CoA + NAD+ <=> Propanoyl-CoA + CO2 + NADH + H+ (R00922, EC 1.2.1.27). Catalysed by malonate-semialdehyde dehydrogenase (acetylating) / methylmalonate-semialdehyde dehydrogenase: ALDH6A1 (102365185).
L-Isoleucine => (S)-3-Methyl-2-oxopentanoic acid. L-Isoleucine + H2O + Oxygen <=> (S)-3-Methyl-2-oxopentanoic acid + Ammonia + Hydrogen peroxide (R02197, EC 1.4.3.2). Catalysed by L-amino-acid oxidase: 102345877, 102355982, 102367420.
L-Isoleucine <=> (S)-3-Methyl-2-oxopentanoic acid. L-Isoleucine + 2-Oxoglutarate <=> (S)-3-Methyl-2-oxopentanoic acid + L-Glutamate (R02199, EC 2.6.1.42). Catalysed by branched-chain amino acid aminotransferase: BCAT1, BCAT2.
L-3-Aminoisobutanoate <=> (S)-Methylmalonate semialdehyde. L-3-Aminoisobutanoate + 2-Oxoglutarate <=> (S)-Methylmalonate semialdehyde + L-Glutamate (R04188, EC 2.6.1.22). Catalysed by 4-aminobutyrate aminotransferase / (S)-3-amino-2-methylpropionate transaminase: ABAT (102355159).

This pathway is Valine, leucine and isoleucine degradation - Latimeria chalumnae (coelacanth).
KEGG pathway lcm00280
Class: Metabolism > Amino acid metabolism

## Modules complete in this genome
Leucine degradation, leucine => acetoacetate + acetyl-CoA (M00036)
Propanoyl-CoA metabolism, propanoyl-CoA => succinyl-CoA (M00741)
